Lysine biosynthesis - Providencia lanzhouensis
KEGG pathway plaz00300
Organism: Providencia lanzhouensis (Prokaryotes > Bacteria > Enterobacteria > Providencia)
Projected from a reference pathway through KEGG orthologs, so not all of it need apply to this organism.
Class: Metabolism > Amino acid metabolism

[Lysine biosynthesis, succinyl-DAP pathway, aspartate => lysine (module M00016, complete in this genome)]
Step 1: L-Aspartate => 4-Phospho-L-aspartate. ATP + L-Aspartate <=> ADP + 4-Phospho-L-aspartate (R00480, EC 2.7.2.4). Catalysed by aspartate kinase: lysC (ACIH2S_02040); bifunctional aspartokinase / homoserine dehydrogenase 1: thrA (ACIH2S_03560); bifunctional aspartokinase / homoserine dehydrogenase 2: ACIH2S_18855.
Step 2: 4-Phospho-L-aspartate => L-Aspartate 4-semialdehyde. L-Aspartate 4-semialdehyde + Orthophosphate + NADP+ <=> 4-Phospho-L-aspartate + NADPH + H+ (R02291, EC 1.2.1.11). Catalysed by aspartate-semialdehyde dehydrogenase: asd (ACIH2S_00030).
Step 3: L-Aspartate 4-semialdehyde => (2S,4S)-4-Hydroxy-2,3,4,5-tetrahydrodipicolinate. L-Aspartate 4-semialdehyde + Pyruvate <=> (2S,4S)-4-Hydroxy-2,3,4,5-tetrahydrodipicolinate + H2O (R10147, EC 4.3.3.7). Catalysed by 4-hydroxy-tetrahydrodipicolinate synthase: dapA (ACIH2S_08775), dapA (ACIH2S_10665).
Step 4: (2S,4S)-4-Hydroxy-2,3,4,5-tetrahydrodipicolinate => 2,3,4,5-Tetrahydrodipicolinate. 2,3,4,5-Tetrahydrodipicolinate + NAD+ + H2O <=> (2S,4S)-4-Hydroxy-2,3,4,5-tetrahydrodipicolinate + NADH + H+ (R04198, EC 1.17.1.8). Catalysed by 4-hydroxy-tetrahydrodipicolinate reductase: dapB (ACIH2S_03670). Alternatively: 2,3,4,5-Tetrahydrodipicolinate + NADP+ + H2O <=> (2S,4S)-4-Hydroxy-2,3,4,5-tetrahydrodipicolinate + NADPH + H+ (R04199, EC 1.17.1.8). Catalysed by 4-hydroxy-tetrahydrodipicolinate reductase: dapB.
Step 5: 2,3,4,5-Tetrahydrodipicolinate => N-Succinyl-2-L-amino-6-oxoheptanedioate. Succinyl-CoA + 2,3,4,5-Tetrahydrodipicolinate + H2O <=> CoA + N-Succinyl-2-L-amino-6-oxoheptanedioate (R04365, EC 2.3.1.117). Catalysed by 2,3,4,5-tetrahydropyridine-2,6-dicarboxylate N-succinyltransferase: dapD (ACIH2S_15430).
Step 6: N-Succinyl-2-L-amino-6-oxoheptanedioate <=> N-Succinyl-LL-2,6-diaminoheptanedioate. N-Succinyl-LL-2,6-diaminoheptanedioate + 2-Oxoglutarate <=> N-Succinyl-2-L-amino-6-oxoheptanedioate + L-Glutamate (R04475, EC 2.6.1.17). Catalysed by acetylornithine/N-succinyldiaminopimelate aminotransferase: ACIH2S_01630.
Step 7: N-Succinyl-LL-2,6-diaminoheptanedioate => LL-2,6-Diaminoheptanedioate. N-Succinyl-LL-2,6-diaminoheptanedioate + H2O <=> Succinate + LL-2,6-Diaminoheptanedioate (R02734, EC 3.5.1.18). Catalysed by succinyl-diaminopimelate desuccinylase: dapE (ACIH2S_10595).
Step 8: LL-2,6-Diaminoheptanedioate <=> meso-2,6-Diaminoheptanedioate (R02735, EC 5.1.1.7). Catalysed by diaminopimelate epimerase: dapF (ACIH2S_18245).
Step 9: meso-2,6-Diaminoheptanedioate => L-Lysine. meso-2,6-Diaminoheptanedioate <=> L-Lysine + CO2 (R00451, EC 4.1.1.20). Catalysed by diaminopimelate decarboxylase: lysA (ACIH2S_04630).

[Further reactions]
* L-2-Amino-6-oxoheptanedioate <=> meso-2,6-Diaminoheptanedioate. meso-2,6-Diaminoheptanedioate + NADP+ + H2O <=> L-2-Amino-6-oxoheptanedioate + Ammonia + NADPH + H+ (R02755, EC 1.4.1.16). Catalysed by diaminopimelate dehydrogenase: ACIH2S_14925.
* meso-2,6-Diaminoheptanedioate => UDP-N-acetylmuramoyl-L-alanyl-gamma-D-glutamyl-meso-2,6-diaminopimelate. ATP + UDP-N-acetylmuramoyl-L-alanyl-D-glutamate + meso-2,6-Diaminoheptanedioate <=> ADP + Orthophosphate + UDP-N-acetylmuramoyl-L-alanyl-gamma-D-glutamyl-meso-2,6-diaminopimelate (R02788, EC 6.3.2.13). Catalysed by UDP-N-acetylmuramoyl-L-alanyl-D-glutamate--2,6-diaminopimelate ligase: murE (ACIH2S_14100).
* UDP-N-acetylmuramoyl-L-alanyl-gamma-D-glutamyl-meso-2,6-diaminopimelate => UDP-N-acetylmuramoyl-L-alanyl-D-glutamyl-6-carboxy-L-lysyl-D-alanyl-D-alanine. ATP + UDP-N-acetylmuramoyl-L-alanyl-gamma-D-glutamyl-meso-2,6-diaminopimelate + D-Alanyl-D-alanine <=> ADP + Orthophosphate + UDP-N-acetylmuramoyl-L-alanyl-D-glutamyl-6-carboxy-L-lysyl-D-alanyl-D-alanine (R04617, EC 6.3.2.10). Catalysed by UDP-N-acetylmuramoyl-tripeptide--D-alanyl-D-alanine ligase: murF (ACIH2S_14095).
* L-Homoserine <=> L-Aspartate 4-semialdehyde. L-Homoserine + NAD+ <=> L-Aspartate 4-semialdehyde + NADH + H+ (R01773, EC 1.1.1.3). Catalysed by bifunctional aspartokinase / homoserine dehydrogenase 1: thrA; bifunctional aspartokinase / homoserine dehydrogenase 2: ACIH2S_18855.
* L-Homoserine <=> L-Aspartate 4-semialdehyde. L-Homoserine + NADP+ <=> L-Aspartate 4-semialdehyde + NADPH + H+ (R01775, EC 1.1.1.3). Catalysed by bifunctional aspartokinase / homoserine dehydrogenase 1: thrA; bifunctional aspartokinase / homoserine dehydrogenase 2: ACIH2S_18855.

[Modules complete in this genome]
* Lysine biosynthesis, DAP dehydrogenase pathway, aspartate => lysine (M00526)
* Lysine biosynthesis, succinyl-DAP pathway, aspartate => lysine (M00016)
